Aminobenzoate degradation in Korarchaeum cryptofilum (strain OPF8)
Subsystem of Path2Models BMID000000140267, a genome-scale metabolic model of Korarchaeum cryptofilum (strain OPF8). It holds 3 reactions and 3 genes.
The model assigns no subsystems; reactions are grouped by the KEGG pathway of their KEGG reaction, so a group may be only a fragment of its pathway. Arrows are two-way because the pipeline did not curate directions.

- H2O + Benzoyl phosphate ⇌ 2 H(+) + benzoate + phosphate in the intracellular. Benzoyl phosphate phosphohydrolase (EC 3.6.1.7), encoded by KCR_RS01895 [Kcr_0367].
- H2O + benzamide ⇌ NH4(+) + benzoate in the intracellular. Acylamide aminohydrolase (EC 3.5.1.13, 3.5.1.4, 3.5.5.1), encoded by KCR_RS05420 [Kcr_1049].
- H2O + crotonoyl-CoA(4-) ⇌ (S)-3-hydroxybutanoyl-CoA(4-) in the intracellular. (S)-3-Hydroxybutanoyl-CoA hydro-lyase (EC 4.2.1.-, 4.2.1.116, 4.2.1.17, 4.2.1.55), encoded by KCR_RS00605 [Kcr_0114].

Genes: KCR_RS01895, KCR_RS05420, KCR_RS00605